One subsystem of EMBL GEMs Prevotella marshii DSM 16973 JCM 13450, a genome-scale metabolic model of Prevotella marshii DSM 16973 JCM 13450: 17 reactions and 22 genes.
The model file names no subsystems; reactions are grouped by the subsystem or pathway that their identifiers have in BiGG, VMH, KEGG or MetaCyc, so a group may be only a fragment of its pathway.

1. Enolase, EC 4.2.1.11
   D-Glycerate 2-phosphate <-> H2O + Phosphoenolpyruvate  (cytosol)
   Genes: WP_006949820.1

2. Pyruvate kinase, EC 2.7.1.40
   ADP + H+ + Phosphoenolpyruvate -> ATP + Pyruvate  (cytosol)
   Genes: WP_006947695.1 or WP_006948549.1

3. Glucose 6 phosphate isomerase, EC 5.3.1.9
   Beta D glucose 6 phosphate <-> D-Fructose 6-phosphate  (cytosol)

4. Phosphofructokinase, EC 2.7.1.11
   ATP + D-Fructose 6-phosphate -> ADP + D-Fructose 1,6-bisphosphate + H+  (cytosol)
   Genes: WP_006948978.1

5. Fructose-bisphosphate aldolase, EC 4.1.2.13
   D-Fructose 1,6-bisphosphate <-> Dihydroxyacetone phosphate + Glyceraldehyde 3-phosphate  (cytosol)
   Genes: WP_006950113.1

6. Triose-phosphate isomerase, EC 5.3.1.1
   Dihydroxyacetone phosphate <-> Glyceraldehyde 3-phosphate  (cytosol)
   Genes: WP_006948398.1 or WP_006950335.1

7. Glyceraldehyde-3-phosphate dehydrogenase, EC 1.2.1.59
   Glyceraldehyde 3-phosphate + NAD+ + Phosphate <-> 3-Phospho-D-glyceroyl phosphate + H+ + NADH  (cytosol)
   Genes: WP_006947929.1

8. Phosphoglycerate kinase, EC 2.7.2.3
   3-Phospho-D-glycerate + ATP <-> 3-Phospho-D-glyceroyl phosphate + ADP  (cytosol)
   Genes: WP_006948398.1

9. Fructose-bisphosphatase, EC 3.1.3.11
   D-Fructose 1,6-bisphosphate + H2O -> D-Fructose 6-phosphate + Phosphate  (cytosol)
   Genes: WP_006948540.1

10. Phosphofructokinase (ppi-dependent, EC 2.7.1.90
   D-Fructose 6-phosphate + Diphosphate -> D-Fructose 1,6-bisphosphate + H+ + Phosphate  (cytosol)
   Genes: WP_006947947.1

11. Glucose-6-phosphate isomerase, EC 5.3.1.9
   D-Glucose 6-phosphate <-> D-Fructose 6-phosphate  (cytosol)
   Genes: WP_006949134.1

12. Glycine-cleavage complex, EC 1.8.1.4
   NAD+ + Dihydrolipolprotein -> H+ + NADH + Lipoylprotein  (cytosol)
   Genes: WP_040557873.1 or (WP_006950401.1 and WP_006950402.1 and WP_006950403.1 and WP_040557873.1)

13. Hexokinase (D-glucose:ATP), EC 2.7.1.2
   ATP + D-Glucose -> ADP + D-Glucose 6-phosphate + H+  (cytosol)
   Genes: WP_006950128.1

14. Phosphoglycerate mutase, EC 5.4.2.12
   D-Glycerate 2-phosphate <-> 3-Phospho-D-glycerate  (cytosol)
   Genes: WP_006949867.1 or WP_024990960.1

15. Glycogen phosphorylase
   Glycogen + Phosphate -> D-Glucose 1-phosphate  (cytosol)
   Genes: WP_006947603.1 or WP_006950427.1

16. Glucose-1-phosphate adenylyltransferase, EC 2.7.7.27
   ATP + D-Glucose 1-phosphate + H+ -> ADPglucose + Diphosphate  (cytosol)

17. Glycogen synthase (ADPGlc), EC 2.4.1.21
   ADPglucose -> ADP + Glycogen + H+  (cytosol)
   Genes: WP_006949567.1 or WP_006950610.1

Subsystem: Glycolysis / Gluconeogenesis